# Vang0017s00960 targets

Organism: Vigna angularis
Source: PlantRegMap
Method: promoter motif matches that lie in conserved elements or pass the FunTFBS conservation filter

Targets with a functional binding site (FunTFBS) (63):
Vang0013ss00820 Vang0021ss01480 Vang0022ss02090 Vang0030ss00070 Vang0032ss02220 Vang0057s00310 Vang0066ss00040 Vang0162s00170 Vang0172s00170 Vang0172s00230 Vang0182s00320 Vang0184s00290 Vang01g05080 Vang01g10420 Vang01g19200 Vang0205s00200 Vang0214s00180 Vang0236s00150 Vang0263s00150 Vang02g02280 Vang02g02580 Vang02g11630 Vang0308s00110 Vang0326s00170 Vang03g04960
Vang03g06660 Vang03g09160 Vang03g13450 Vang03g15280 Vang04g02180 Vang04g04450 Vang04g05180 Vang04g08610 Vang04g14980 Vang04g15000 Vang04g15270 Vang04g16620 Vang04g16790 Vang05g05030 Vang0684s00010 Vang0684s00060 Vang06g03870 Vang06g04360 Vang06g07920 Vang06g13950 Vang06g15700 Vang07g03440 Vang07g07280 Vang0816s00030 Vang08g02430
Vang08g02570 Vang09g05690 Vang09g05700 Vang10g06110 Vang10g06850 Vang11g01930 Vang11g06850 Vang11g07200 Vang11g08580 Vang11g09450 Vang11g10670 Vang11g11140 Vang11g16140

Targets with a motif in a conserved element (336):
Vang0051s00250, Vang0002ss00290, Vang0010ss01800, Vang03g05570, Vang01g05420, Vang0016ss00190, Vang04g16660, Vang0268s00360, Vang04g13650, Vang10g03870, Vang01g09450, Vang04g05660, Vang06g01470, Vang11g16960, Vang11g01170, Vang04g16270, Vang0005s00620, Vang0184s00040, Vang06g14550, Vang07g01390, Vang09g01730, Vang03g07910, Vang06g03470, Vang11g03420, Vang0002ss01160,
Vang04g13290, Vang0182s00460, Vang01g18980, Vang0010ss01690, Vang11g06780, Vang0076s00050, Vang07g01840, Vang0309s00320, Vang05g07780, Vang11g04200, Vang0069ss01210, Vang02g13400, Vang09g00820, Vang0082s00050, Vang04g04120, Vang08g05410, Vang0990s00020, Vang0273s00290, Vang0022ss03030, Vang0335s00140, Vang0272s00260, Vang0987s00020, Vang0723s00050, Vang0058ss00790, Vang0032ss02040,
Vang0364s00180, Vang08g03840, Vang11g10900, Vang05g08570, Vang07g03840, Vang07g07110, Vang0126s00060, Vang05g10770, Vang06g09940, Vang04g17450, Vang03g00960, Vang0155s00290, Vang0229s00360, Vang0013ss00950, Vang03g14450, Vang11g17820, Vang04g01060, Vang07g02810, Vang0453s00140, Vang05g09650, Vang0033ss01690, Vang01g12870, Vang09g04810, Vang06g03220, Vang05g01580,
Vang0045ss01810, Vang0184s00250, Vang0022ss03610, Vang06g10020, Vang0039ss01600, Vang01g06990, Vang0309s00330, Vang02g13600, Vang06g07680, Vang03g12930, Vang07g03400, Vang0064ss00020, Vang06g11530, Vang0002ss02280, Vang04g06260, Vang06g20110, Vang04g12730, Vang09g05720, Vang0162s00050, Vang05g07860, Vang07g05150, Vang01g05980, Vang05g08880, Vang0010ss01790, Vang0022ss01590,
Vang0002ss00310, Vang05g02420, Vang0164s00240, Vang0537s00070, Vang0189s00140, Vang1330s00010, Vang06g04710, Vang05g00420, Vang0064ss00010, Vang02g02350, Vang0010ss01040, Vang0145s00780, Vang0897s00070, Vang0053ss00200, Vang06g17590, Vang0010ss02550, Vang05g09730, Vang07g02100, Vang04g13570, Vang0032ss02450, Vang0205s00150, Vang0112s00090, Vang11g02060, Vang10g02350, Vang02g09680,
Vang0039ss01490, Vang06g16260, Vang0071ss00750, Vang05g03290, Vang0022ss00740, Vang04g01500, Vang0454s00040, Vang0032ss01810, Vang11g17040, Vang01g12530, Vang06g19910, Vang03g08790, Vang04g12600, Vang0263s00050, Vang0026ss00430, Vang0033ss01410, Vang07g01990, Vang06g21600, Vang03g08700, Vang10g02650, Vang06g22260, Vang04g02290, Vang06g13770, Vang0084s00360, Vang0900s00020,
Vang01g09410, Vang0669s00050, Vang11g14420, Vang0002ss01470, Vang03g00350, Vang04g08710, Vang02g08370, Vang0492s00010, Vang0066ss00160, Vang0010ss02220, Vang07g08490, Vang06g18880, Vang11g16490, Vang05g10640, Vang08g02800, Vang01g04960, Vang01g14000, Vang01g13240, Vang0022ss00960, Vang06g06420, Vang11g09010, Vang08g01750, Vang05g05830, Vang0452s00100, Vang03g03640,
Vang0057ss00450, Vang04g08350, Vang03g18090, Vang0278s00010, Vang0013ss01250, Vang05g02490, Vang0071ss01100, Vang02g01140, Vang01g00190, Vang03g03000, Vang06g15510, Vang0535s00070, Vang0372s00010, Vang0051s00500, Vang10g01710, Vang1263s00020, Vang05g03440, Vang0005s00920, Vang09g01090, Vang06g15280, Vang0039ss01670, Vang06g22180, Vang0002ss01800, Vang09g01280, Vang06g16670,
Vang0017s00830, Vang05g05420, Vang0636s00020, Vang0110s00260, Vang0021ss02180, Vang11g07660, Vang07g07870, Vang02g02660, Vang06g09870, Vang0159s00160, Vang02g15620, Vang11g06480, Vang02g09840, Vang0017s00920, Vang10g03160, Vang0412s00050, Vang01g08280, Vang06g21210, Vang01g09190, Vang0558s00050, Vang02g07900, Vang0033ss01390, Vang06g00440, Vang0057ss01520, Vang08g02520,
Vang07g08040, Vang11g03550, Vang0293s00110, Vang0387s00070, Vang11g15410, Vang11g18590, Vang0051s00400, Vang06g20430, Vang07g08520, Vang07g00350, Vang06g02310, Vang06g03180, Vang11g06200, Vang0005s01440, Vang0069ss01740, Vang05g01540, Vang06g07500, Vang09g07080, Vang0057ss00340, Vang03g09530, Vang0052ss00200, Vang0145s00550, Vang0010ss00850, Vang04g01850, Vang09g08380,
Vang02g02210, Vang0063ss00690, Vang0336s00030, Vang0058ss00680, Vang0069ss00300, Vang06g12270, Vang10g04000, Vang0069ss01130, Vang0309s00230, Vang05g09300, Vang0010ss01380, Vang02g00010, Vang11g17680, Vang0022ss03680, Vang03g14370, Vang01g04740, Vang0002ss01270, Vang11g13890, Vang0013ss00580, Vang0030ss00010, Vang06g24860, Vang04g06940, Vang06g00860, Vang02g10480, Vang06g18860,
Vang03g01820, Vang05g03260, Vang11g17170, Vang05g03660, Vang0022ss00620, Vang04g08760, Vang0620s00010, Vang0041s00290, Vang0570s00090, Vang0126s00090, Vang03g13230, Vang0021ss01950, Vang06g22030, Vang0538s00050, Vang0795s00030, Vang06g25340, Vang01g08760, Vang03g05380, Vang0057s00580, Vang0021ss00950, Vang08g06020, Vang02g00820, Vang03g02970, Vang0004ss00580, Vang06g15710,
Vang11g18770, Vang01g00510, Vang04g16670, Vang03g10390, Vang11g11740, Vang0937s00020, Vang11g01670, Vang0022ss03980, Vang04g06240, Vang03g01720, Vang09g00720, Vang0041ss00060, Vang11g04740, Vang0779s00020, Vang06g18260, Vang09g03550, Vang0238s00050, Vang0648s00060, Vang02g05790, Vang08g06700, Vang0798s00010, Vang0126s00330, Vang10g00880, Vang0156s00590, Vang09g04990,
Vang06g05740, Vang0924s00020, Vang03g14850, Vang03g18100, Vang03g02870, Vang03g11840, Vang05g02020, Vang0351s00070, Vang04g09750, Vang0364s00050, Vang04g00560
